Fatty acid beta-oxidation in Sphingobacterium athyrii

Class: Lipid metabolism. Proteins placed by automatic annotation (unreviewed entries).

Member: 3-hydroxyacyl-CoA dehydrogenase (EC 1.1.1.35). Genes: DCO56_16210 (A0A363NSI3), DCO56_01850 (A0A363NYF9)
  a (3S)-3-hydroxyacyl-CoA + NAD(+) = a 3-oxoacyl-CoA + NADH + H(+) [RHEA:22432]
